Target: A6HT69
Organism: Rattus norvegicus (translated from human by orthology)
Evidence: text mining, prediction, high-throughput screens or automatic expansion of pathway diagrams; not curated as such by hand
Identifier: A6HT69

Text-mined or predicted regulation:
1. Transcription factors without a cited paper, each regulates transcription of A6HT69: A0A8I5ZMQ8 [ENCODE-proximal, PAZAR, DoRothEA confidence D]; E2f4, Fos [PAZAR, DoRothEA confidence D]; Hnf4a [ENCODE-proximal, HOCOMOCO, PAZAR, DoRothEA confidence C]; Nrf1 [ENCODE-proximal]